Organism: Amycolatopsis acidicola. Proteins placed by automatic annotation (unreviewed entries).

Sub-pathway: (S)-malate from isocitrate
Step 2 of 2: malate synthase (EC 2.3.3.9). Genes: aceB (FPZ12_037290, A0A5N0US56), FPZ12_033390 (A0A5N0UUC2)
  glyoxylate + acetyl-CoA + H2O = (S)-malate + CoA + H(+) [RHEA:18181]

Pathway: glyoxylate cycle (carbohydrate metabolism) in Amycolatopsis acidicola.
